Organism: Acer truncatum
Source: MapMan bin assignment (PLAZA 5.0)

Genes assigned to this bin (2):
- Atru.chr5.1156
- Atru.chr2.75

MapMan bin: Protein homeostasis > ubiquitin-proteasome system > ubiquitin-fold protein conjugation > ubiquitin conjugation (ubiquitylation) > ubiquitin-ligase E3 activities > RING-domain E3 ligase activities > RING-H2-class ligase activities > ubiquitin protein ligase (RFI2)
Identifier: 19.2.2.1.4.3.3.6
Parent bin: Protein homeostasis > ubiquitin-proteasome system > ubiquitin-fold protein conjugation > ubiquitin conjugation (ubiquitylation) > ubiquitin-ligase E3 activities > RING-domain E3 ligase activities > RING-H2-class ligase activities
